Organism: Aquilegia oxysepala
Source: MapMan bin assignment (PLAZA 5.0)

Genes assigned to this bin (2):
- Aqoxy5G03369
- Aqoxy1G01705

MapMan bin: Nucleotide metabolism > deoxynucleotides > biosynthesis > ribonucleoside-diphosphate reductase heterodimer > small subunit
Identifier: 6.3.1.1.2
Parent bin: Nucleotide metabolism > deoxynucleotides > biosynthesis > ribonucleoside-diphosphate reductase heterodimer
